Cysteine biosynthesis in Acetohalobium arabaticum DSM 5501

Genome GCF_000144695.1 (Clostridia); 5 of 8 orthologous groups present.

- CysN, Sulfate adenylyltransferase large subunit (COG2895; EC 2.7.7.4): acear_RS10000 (WP_013278893.1, 604 aa), acear_RS10825 (WP_013279064.1, 605 aa)
  sulfate + ATP + H(+) = adenosine 5'-phosphosulfate + diphosphate
- CysC, Adenylylsulfate kinase (COG0529; EC 2.7.1.25): acear_RS10000 (WP_013278893.1, 604 aa), acear_RS10485 (WP_013278996.1, 200 aa), acear_RS10825 (WP_013279064.1, 605 aa)
  adenosine 5'-phosphosulfate + ATP = 3'-phosphoadenylyl sulfate + ADP + H(+)
- CysH, Phosphoadenylyl sulfate (PAPS) reductase (COG0175; EC 1.8.4.8): acear_RS10005 (WP_013278894.1, 293 aa), acear_RS10840 (WP_013279066.1, 293 aa)
  [thioredoxin]-disulfide + sulfite + adenosine 3',5'-bisphosphate + 2 H(+) = [thioredoxin]-dithiol + 3'-phosphoadenylyl sulfate
- CysE, Serine acetyltransferase (COG1045; EC 2.3.1.30): acear_RS00825 (WP_013277138.1, 223 aa), acear_RS10730 (WP_013279046.1, 209 aa)
  L-serine + acetyl-CoA = O-acetyl-L-serine + CoA
- CysK, Cysteine synthase (COG0031; EC 2.5.1.47): acear_RS10050 (WP_013278905.1, 308 aa)
  O-acetyl-L-serine + hydrogen sulfide = L-cysteine + acetate
Not found in this genome: MET3 (COG2046), CysJ (COG0369), CysI (COG0155)
